Aminoacyl-tRNA biosynthesis - Phaeobacter sp. G2
KEGG pathway phae00970
Organism: Phaeobacter sp. G2 (Prokaryotes > Bacteria > Alphaproteobacteria > Phaeobacter)
Genes are placed on KEGG's reference pathway by orthology. The organism may not use every step.
Class: Genetic Information Processing > Translation

Reactions
L-Asparaginyl-tRNA(Asn) => L-Aspartyl-tRNA(Asn). L-Asparaginyl-tRNA(Asn) + L-Glutamate + Orthophosphate + ADP <=> L-Aspartyl-tRNA(Asn) + L-Glutamine + ATP + H2O (R04212, EC 6.3.5.6). Catalysed by aspartyl-tRNA(Asn)/glutamyl-tRNA(Gln) amidotransferase subunit A: N1037_01530, N1037_02745, gatA (N1037_15220), N1037_17710; aspartyl-tRNA(Asn)/glutamyl-tRNA(Gln) amidotransferase subunit B: gatB (N1037_09105); aspartyl-tRNA(Asn)/glutamyl-tRNA(Gln) amidotransferase subunit C: gatC (N1037_15225).
Glutaminyl-tRNA => L-Glutamyl-tRNA(Gln). Glutaminyl-tRNA + L-Glutamate + Orthophosphate + ADP <=> L-Glutamyl-tRNA(Gln) + L-Glutamine + ATP + H2O (R03905, EC 6.3.5.7). Catalysed by aspartyl-tRNA(Asn)/glutamyl-tRNA(Gln) amidotransferase subunit A: N1037_01530, N1037_02745, gatA, N1037_17710; aspartyl-tRNA(Asn)/glutamyl-tRNA(Gln) amidotransferase subunit B: gatB; aspartyl-tRNA(Asn)/glutamyl-tRNA(Gln) amidotransferase subunit C: gatC.
L-Glutamate => L-Glutamyl-tRNA(Glu). tRNA(Glu) + L-Glutamate + ATP <=> L-Glutamyl-tRNA(Glu) + Diphosphate + AMP (R05578, EC 6.1.1.17). Catalysed by glutamyl-tRNA synthetase: gltX (N1037_05430), gltX (N1037_12590).

Other genes on the map
N1037_03365: tRNA-Ala [K14218]
N1037_04885: tRNA-Ala [K14218]
N1037_05860: tRNA-Ala [K14218]
N1037_17875: tRNA-Ala [K14218]
N1037_19000: tRNA-Ala [K14218]
N1037_19240: tRNA-Ala [K14218]
N1037_01705: tRNA-Arg [K14219]
N1037_05700: tRNA-Arg [K14219]
N1037_12390: tRNA-Arg [K14219]
N1037_18090: tRNA-Arg [K14219]
N1037_18095: tRNA-Arg [K14219]
N1037_10650: tRNA-Asn [K14220]
N1037_13600: tRNA-Asn [K14220]
N1037_15555: tRNA-Asp [K14221]
N1037_15560: tRNA-Asp [K14221]
N1037_15565: tRNA-Asp [K14221]
N1037_07275: tRNA-Cys [K14222]
N1037_16960: tRNA-Gln [K14223]
N1037_08025: tRNA-Glu [K14224]
N1037_22025: tRNA-Glu [K14224]
N1037_08865: tRNA-Gly [K14225]
N1037_08870: tRNA-Gly [K14225]
N1037_08885: tRNA-Gly [K14225]
N1037_11595: tRNA-Gly [K14225]
N1037_15355: tRNA-Gly [K14225]
N1037_08230: tRNA-His [K14226]
N1037_04880: tRNA-Ile [K14227]
N1037_05855: tRNA-Ile [K14227]
N1037_17880: tRNA-Ile [K14227]
N1037_19005: tRNA-Ile [K14227]
N1037_19245: tRNA-Ile [K14227]
N1037_00470: tRNA-Leu [K14228]
N1037_07125: tRNA-Leu [K14228]
N1037_10945: tRNA-Leu [K14228]
N1037_11815: tRNA-Leu [K14228]
N1037_14925: tRNA-Leu [K14228]
N1037_01335: tRNA-Lys [K14229]
N1037_04900: tRNA-Met [K14230]
N1037_05220: tRNA-Met [K14230]
N1037_05875: tRNA-Met [K14230]
N1037_13485: tRNA-Ile [K14230]
N1037_17860: tRNA-Met [K14230]
N1037_18985: tRNA-Met [K14230]
N1037_19225: tRNA-Met [K14230]
N1037_02810: tRNA-Phe [K14231]
N1037_12500: tRNA-Pro [K14232]
N1037_13890: tRNA-Pro [K14232]
N1037_05090: tRNA-Ser [K14233]
N1037_12100: tRNA-Ser [K14233]
N1037_13275: tRNA-Ser [K14233]
N1037_16715: tRNA-Ser [K14233]
N1037_16830: tRNA-Thr [K14234]
N1037_18910: tRNA-Thr [K14234]
N1037_03195: tRNA-Trp [K14235]
N1037_08780: tRNA-Tyr [K14236]
N1037_09955: tRNA-Val [K14237]
N1037_15570: tRNA-Val [K14237]
N1037_19300: tRNA-Val [K14237]
